Integrated stress response (ISR) signaling pathway - Platalea leucorodia (Eurasian spoonbill)
KEGG pathway plec04156
Organism: Platalea leucorodia (Eurasian spoonbill) (Eukaryotes > Animals > Birds > Pelecaniformes)
Genes are placed on KEGG's reference pathway by orthology. The organism may not use every step.
Only part of this genome's gene assignments is listed here.
Class: Cellular Processes > Cell growth and death

[Genes]
- EIF2S1 (309592848): translation initiation factor 2 subunit 1 [K03237]
- MTOR (309598431): serine/threonine-protein kinase mTOR [K07203; EC 2.7.11.1]
- CHAC2 (309588303): glutathione-specific gamma-glutamylcyclotransferase [K07232; EC 4.3.2.7]
- CHAC1 (309592997): glutathione-specific gamma-glutamylcyclotransferase [K07232; EC 4.3.2.7]
- MLST8 (309591830): target of rapamycin complex subunit LST8 [K08266]
- GABARAPL1 (309589509): GABA(A) receptor-associated protein [K08341]
- GABARAPL2 (309594419): GABA(A) receptor-associated protein [K08341]
- EIF2AK3 (309591978): eukaryotic translation initiation factor 2-alpha kinase 3 [K08860; EC 2.7.11.1]
- HSPA5 (309597800): endoplasmic reticulum chaperone BiP [K09490; EC 5.6.1.10]
- LOC309601808 (309601808): phorbol-12-myristate-13-acetate-induced protein 1 [K10131]
- PMAIP1 (309602826): phorbol-12-myristate-13-acetate-induced protein 1 [K10131]
- TELO2 (309591353): telomere length regulation protein [K11137]
- EIF2AK1 (309591527): eukaryotic translation initiation factor 2-alpha kinase 1 [K16194; EC 2.7.11.1]
- DEPTOR (309588221): DEP domain-containing mTOR-interacting protein [K20402]
- LOC309597144 (309597144): DEP domain-containing mTOR-interacting protein [K20402]
- CHCHD2 (309598004): coiled-coil-helix-coiled-coil-helix domain-containing protein 2 [K22758]
